Pyrimidine salvage in Rummeliibacillus stabekisii PP9

Genome GCF_001617605.1 (Bacilli); 10 of 11 orthologous groups present.

- Cdd, Cytidine deaminase (COG0295; EC 3.5.4.5): ATY39_RS04315 (WP_066786341.1, 135 aa)
- SsnA, Cytosine deaminase (COG0402; EC 3.5.4.1): ATY39_RS05585 (WP_066787012.1, 421 aa), ATY39_RS06015 (WP_066787264.1, 407 aa), ATY39_RS06020 (WP_066787267.1, 415 aa), ATY39_RS06025 (WP_066791869.1, 409 aa), ATY39_RS14705 (WP_066791054.1, 453 aa), ATY39_RS14950 (WP_066791134.1, 449 aa)
- Upp, Uracil phosphoribosyltransferase (COG0035; EC 2.4.2.9): ATY39_RS16840 (WP_066791742.1, 209 aa)
- PyrR, Uracil phosphoribosyltransferase (COG2065; EC 2.4.2.9): ATY39_RS02285 (WP_066785252.1, 179 aa)
- Udk, Uridine kinase (COG0572; EC 2.7.1.48): ATY39_RS04060 (WP_066786203.1, 212 aa), ATY39_RS07165 (WP_066787843.1, 207 aa), ATY39_RS12375 (WP_173668483.1, 218 aa)
- DeoA, Thymidine phosphorylase (COG0213; EC 2.4.2.4): ATY39_RS03545 (WP_066785919.1, 434 aa)
- NrdB, Ribonucleotide reductase beta subunit (COG0208; EC 1.17.4.1): ATY39_RS16175 (WP_066791519.1, 346 aa)
- NrdA, Ribonucleotide reductase alpha subunit (COG0209; EC 1.17.4.1): ATY39_RS16170 (WP_066791517.1, 741 aa)
- Tdk, Thymidine kinase (COG1435; EC 2.7.1.21): ATY39_RS16785 (WP_066791731.1, 197 aa)
- URH1, Pyrimidine-specific ribonucleoside hydrolase (COG1957; EC 3.2.2.8): ATY39_RS00405 (WP_066784174.1, 317 aa), ATY39_RS00615 (WP_084246837.1, 305 aa)
Not found in this genome: Udp (COG2820)
